Gut microbiome atlas model msp_0293: Benzoate degradation
Organism: unclassified Bacteroides (metagenomic species pangenome msp_0293)
3 reactions.
The model file names no subsystems; reactions are grouped by the subsystem or pathway that their identifiers have in BiGG, VMH, KEGG or MetaCyc, so a group may be only a fragment of its pathway.

1. 2-hydroxymuconic semi-aldehyde, EC 3.7.1.9
   H2O + 2-Hydroxymuconic semialdehyde -> Formate + H+ + Oxopent-4-enoate  (cytosol)

2. 4-Carboxymuconolactone carboxy-lyase, EC 4.1.1.44
   H+ + 4-Carboxymuconolactone <-> CO2 + 3-oxoadipate-enol-lactone  (cytosol)

3. 4-Carboxymethylbut-3-en-4-olide enol-lactonohydrolase, EC 3.1.1.24
   H2O + 3-oxoadipate-enol-lactone -> H+ + 3-Oxoadipate  (cytosol)